A KEGG organism pathway
Organism: Erythrobacter sp. THAF29 (Prokaryotes > Bacteria > Alphaproteobacteria > Erythrobacter)
Genes are placed on KEGG's reference pathway by orthology. The organism may not use every step.

Genes
* bepC1 (FIU90_02425): Outer membrane efflux protein BepC precursor [K12340]
* FIU90_07505: preprotein translocase subunit SecD [K03072]
* FIU90_07510: preprotein translocase subunit SecF [K03074]
* FIU90_04415: preprotein translocase subunit SecE [K03073]
* secG (FIU90_10475): Protein-export membrane protein SecG [K03075]
* FIU90_11965: preprotein translocase subunit SecY [K03076]
* FIU90_07500: preprotein translocase subunit YajC [K03210]
* yidC (FIU90_00080): Membrane protein insertase YidC [K03217]
* FIU90_09030: preprotein translocase subunit SecA [K03070; EC 7.4.2.8]
* ftsY (FIU90_07950): Signal recognition particle receptor FtsY [K03110]
* secB (FIU90_15540): Protein-export protein SecB [K03071]
* ffh (FIU90_11425): Signal recognition particle protein [K03106; EC 3.6.5.4]
* tatA (FIU90_05715): Sec-independent protein translocase protein TatA [K03116]
* tatB (FIU90_05720): Sec-independent protein translocase protein TatB [K03117]
* tatC (FIU90_05725): Sec-independent protein translocase protein TatC [K03118]
* FIU90_13280: TrbC/VIRB2 family protein [K03197]
* FIU90_13715: TrbC/VIRB2 family protein [K03197]
* virB2 (FIU90_13245): Type IV secretion system protein virB3 [K03198]
* virB9 (FIU90_13710): Type IV secretion system protein virB3 [K03198]
* virB5 (FIU90_13265): Type IV secretion system protein virB9 precursor [K03204]
* virB6 (FIU90_13695): Type IV secretion system protein virB9 precursor [K03204]
* FIU90_13255: TrbL/VirB6 plasmid conjugal transfer protein [K03201]
* virB7 (FIU90_13700): Type IV secretion system protein VirB6 [K03201]
* virB4 (FIU90_13260): Type IV secretion system protein virB8 [K03203]
* FIU90_13270: Type IV secretion system protein virB10 [K03195]
* FIU90_13690: Type IV secretion system protein virB10 [K03195]
* virB3 (FIU90_13250): Type IV secretion system protein virB4 [K03199; EC 7.4.2.8]
* virB8 (FIU90_13705): Type IV secretion system protein virB4 [K03199; EC 7.4.2.8]
* FIU90_13275: Type IV secretion system protein VirB11 [K03196; EC 7.4.2.8]
* FIU90_13685: Type IV secretion system protein VirB11 [K03196; EC 7.4.2.8]

The pathway described above: Bacterial secretion system - Erythrobacter sp. THAF29
KEGG pathway erf03070
Class: Environmental Information Processing > Membrane transport

Gram-negative bacteria secrete a wide range of proteins whose functions include biogenesis of organelles, such as pilli and flagella, nutrient acquisition, virulence, and efflux of drugs and other toxins. Six distinct secretion systems have been shown to mediate protein export through the inner and outer membranes of Gram-negative bacteria. These pathways are highly conserved throughout the Gram-negative bacterial species. In Gram-positive bacteria, secreted proteins are commonly translocated across the single membrane by the Sec pathway or the two-arginine (Tat) pathway.
